# Protein biosynthesis > translation elongation > eEF2 mRNA-translocation factor activity > mRNA-translocation factor (eEF2)

Organism: Capsicum annuum
Source: MapMan bin assignment (PLAZA 5.0)

Genes assigned to this bin (2):
- CAN.G191.4
- CAN.G20.11

Identifier: 17.5.2.1
Parent bin: Protein biosynthesis > translation elongation > eEF2 mRNA-translocation factor activity
